Biotin biosynthesis in Pseudomonas japonica

Class: Cofactor biosynthesis. Proteins placed by automatic annotation (unreviewed entries).

Sub-pathway: 7,8-diaminononanoate from 8-amino-7-oxononanoate (SAM route)
Step 1 of 1: adenosylmethionine--8-amino-7-oxononanoate transaminase (EC 2.6.1.62). Genes: bioA (SAMN05444352_102108, A0A239AWQ6)
  (8S)-8-amino-7-oxononanoate + S-adenosyl-L-methionine = S-adenosyl-4-methylsulfanyl-2-oxobutanoate + (7R,8S)-7,8-diammoniononanoate [RHEA:16861]

Sub-pathway: biotin from 7,8-diaminononanoate
Step 1 of 2: dethiobiotin synthase (EC 6.3.3.3). Genes: bioD (SAMN05444352_11474, A0A239H299)
  (7R,8S)-7,8-diammoniononanoate + CO2 + ATP = (4R,5S)-dethiobiotin + ADP + phosphate + 3 H(+) [RHEA:15805]
Step 2 of 2: biotin synthase (EC 2.8.1.6). Genes: bioB (SAMN05444352_11470, A0A239H189)
  (4R,5S)-dethiobiotin + (sulfur carrier)-SH + 2 reduced [2Fe-2S]-[ferredoxin] + 2 S-adenosyl-L-methionine = (sulfur carrier)-H + biotin + 2 5'-deoxyadenosine + 2 L-methionine + 2 oxidized [2Fe-2S]-[ferredoxin] [RHEA:22060]

Not placed at a step:
Member: malonyl-[acyl-carrier protein] O-methyltransferase (EC 2.1.1.197). Genes: bioC (SAMN05444352_11473, A0A239H261)
  malonyl-[ACP] + S-adenosyl-L-methionine = malonyl-[ACP] methyl ester + S-adenosyl-L-homocysteine [RHEA:17105]
Member: 8-amino-7-oxononanoate synthase (EC 2.3.1.47). Genes: bioF (SAMN05444352_11471, A0A239H265)
  6-carboxyhexanoyl-[ACP] + L-alanine + H(+) = (8S)-8-amino-7-oxononanoate + holo-[ACP] + CO2 [RHEA:42288]
